# Vesicle trafficking > post-Golgi trafficking > target membrane fusion > membrane fusion complexes > R-type SNARE longin components > SEC22-group component

Organism: Acer truncatum
Source: MapMan bin assignment (PLAZA 5.0)

Genes assigned to this bin (2):
- Atru.chr1.4098
- Atru.chr1.463

Identifier: 22.3.5.1.5.3
Parent bin: Vesicle trafficking > post-Golgi trafficking > target membrane fusion > membrane fusion complexes > R-type SNARE longin components
